Enterobactin biosynthesis in Marinomonas mediterranea MMB-1

Class: Siderophore biosynthesis. Proteins placed by automatic annotation (unreviewed entries).

Member. Genes: Marme_2826 (F2JZ71)
  apo-[aryl-carrier protein] + CoA = holo-[aryl-carrier protein] + adenosine 3',5'-bisphosphate + H(+) [RHEA:48404]
  apo-[peptidyl-carrier protein] + CoA = holo-[peptidyl-carrier protein] + adenosine 3',5'-bisphosphate + H(+) [RHEA:46228]
